Fatty Acid Degradation in Planifilum fulgidum DSM 44945
Subsystem of EMBL GEMs Planifilum fulgidum DSM 44945, a genome-scale metabolic model of Planifilum fulgidum DSM 44945. It holds 3 reactions and 7 genes.
The model file names no subsystems; reactions are grouped by the subsystem or pathway that their identifiers have in BiGG, VMH, KEGG or MetaCyc, so a group may be only a fragment of its pathway.

1. Acyl-CoA dehydrogenase (butanoyl-CoA) (ACOAD1), EC 1.3.99.2
   Crotonoyl-CoA + H+ + NADH -> Butanoyl-CoA + NAD+  (cytosol)
   Genes: WP_092035564.1 or WP_092036184.1 or WP_092036351.1 or WP_092039014.1

2. Acyl-CoA dehydrogenase (hexanoyl-CoA) (ACOAD2), EC 1.3.1.44
   H+ + Trans-Hex-2-enoyl-CoA + NADH -> Hexanoyl-CoA (n-C6:0CoA) + NAD+  (cytosol)
   Genes: WP_092036184.1 or WP_092036351.1

3. Fatty acid  CoA ligase  tetradecanoate (FACOAL140)
   ATP + CoA + Tetradecanoate (n-C14:0) -> AMP + Diphosphate + Tetradecanoyl-CoA (n-C14:0CoA)  (cytosol)
   Genes: WP_092035647.1 or WP_092036674.1 or WP_092036827.1